Organism: Rattus norvegicus (translated from human by orthology)
Evidence: text mining, prediction, high-throughput screens or automatic expansion of pathway diagrams; not curated as such by hand

Text-mined or predicted regulation:
1. A6JJS2 acts on [this gene product] [NetworKIN; PMID 17570479]
2. Transcription factors without a cited paper, each regulates transcription of [this gene product]: A0A8I5ZMQ8, Egr1, Hnf4a, Mitf, Spi1, Tfap2c [PAZAR, DoRothEA confidence D]; Bmal1, Clock, Hsf1, Maf, Sox11 [ReMap, DoRothEA confidence D]; Foxa1 [HOCOMOCO, PAZAR, DoRothEA confidence C]; Myc [ENCODE-proximal]

Target: Ppp6r2
Identifier: A0A0G2JV49